Molybdopterin biosynthesis in Shinella kummerowiae

Class: Cofactor biosynthesis. Proteins placed by automatic annotation (unreviewed entries).

Member: molybdopterin synthase (EC 2.8.1.12). Genes: GR138_17175 (A0A6N8SH02)
  2 [molybdopterin-synthase sulfur-carrier protein]-C-terminal-Gly-aminoethanethioate + cyclic pyranopterin phosphate + H2O = molybdopterin + 2 [molybdopterin-synthase sulfur-carrier protein]-C-terminal Gly-Gly + 2 H(+) [RHEA:26333]
Member: molybdopterin molybdotransferase (EC 2.10.1.1). Genes: GR138_11545 (A0A6N8SE14)
  adenylyl-molybdopterin + molybdate = Mo-molybdopterin + AMP + H(+) [RHEA:35047]
Member: GTP 3',8-cyclase (EC 4.1.99.22). Genes: moaA (GR138_00485, A0A6N8S3I0)
  GTP + AH2 + S-adenosyl-L-methionine = (8S)-3',8-cyclo-7,8-dihydroguanosine 5'-triphosphate + 5'-deoxyadenosine + L-methionine + A + H(+) [RHEA:49576]
Member: cyclic pyranopterin monophosphate synthase (EC 4.6.1.17). Genes: moaC (GR138_11550, A0A6N8SA43)
  (8S)-3',8-cyclo-7,8-dihydroguanosine 5'-triphosphate = cyclic pyranopterin phosphate + diphosphate [RHEA:49580]
Other members. Genes: moaB (GR138_23335, A0A6N8SI04)
